Lysine metabolism in Flammeovirga pacifica WPAGA1
Subsystem of EMBL GEMs Flammeovirga pacifica WPAGA1, a genome-scale metabolic model of Flammeovirga pacifica WPAGA1. It holds 16 reactions and 9 genes.
The model file names no subsystems; reactions are grouped by the subsystem or pathway that their identifiers have in BiGG, VMH, KEGG or MetaCyc, so a group may be only a fragment of its pathway.

- L-Lysine + O2 → CO2 + H+ + H2O + 5-Aminopentanamide in the cytosol. Lysine oxygenase (EC 1.13.12.2), no gene assigned.
- H2O + 5-Aminopentanamide → 5-Aminopentanoate + Ammonia in the cytosol. APENTAMAH (EC 3.5.1.30), encoded by WP_044223845.1.
- 2-Oxoglutarate + 5-Aminopentanoate ⇌ L-Glutamate + 5-Oxopentanoate in the cytosol. 5-aminopentanoate:2-oxoglutarate aminotransferase (EC 2.6.1.48), no gene assigned.
- L-Glutamate + 2 Oxoadipate ⇌ 2-Oxoglutarate + L 2 Aminoadipate in the cytosol. 2 aminoadipate transaminase (EC 2.6.1.39), no gene assigned.
- H2O + NAD+ + 5-Oxopentanoate → 2 H+ + NADH + Glutarate in the cytosol. Glutarate-semialdehyde:NAD+ oxidoreductase (EC 1.2.1.20), encoded by WP_044219262.1 or WP_044228004.1 or WP_044228748.1.
- ATP + CoA + Glutarate → ADP + Phosphate + Glutaryl-CoA in the cytosol. Glutaryl-CoA synthetase (EC 6.2.1.6), encoded by WP_044221448.1.
- FAD + H+ + Glutaryl-CoA → Crotonoyl-CoA + CO2 + FADH2 in the cytosol. Glutaryl-CoA dehydrogenase (citosol) (EC 1.3.99.7), encoded by WP_044223672.1.
- L-Lysine ⇌ D-Lysine in the cytosol. Lysine racemase (EC 5.1.1.9), no gene assigned.
- Pyruvate + D-Lysine ⇌ D-Alanine + 6-Amino-2-oxohexanoate in the cytosol. D Lysinepyruvate aminotransferase, no gene assigned.
- 6-Amino-2-oxohexanoate ⇌ H2O + Delta1-Piperideine-2-carboxylate in the cytosol. PPD2CSPp spontaneous cyclization reaction, no gene assigned.
- H+ + NADPH + Delta1-Piperideine-2-carboxylate → NADP+ + L-Pipecolate in the cytosol. L PipecolateNADP 2 oxidoreductase (EC 1.5.1.21), no gene assigned.
- O2 + L-Pipecolate → H+ + Hydrogen peroxide + 2,3,4,5-Tetrahydropyridine-2-carboxylate in the cytosol. L Pipecolateoxygen 1 6 oxidoreductase (EC 1.5.3.7), no gene assigned.
- H+ + H2O + 2,3,4,5-Tetrahydropyridine-2-carboxylate ⇌ L 2 Aminoadipate 6 semialdehyde in the cytosol. AAPSAS (EC 1.2.1.31, 1.4.1.18), no gene assigned.
- H2O + NAD+ + L 2 Aminoadipate 6 semialdehyde → 2 H+ + NADH + L 2 Aminoadipate in the cytosol. L-aminoadipate-semialdehyde dehydrogenase (NADH) (EC 1.2.1.31), encoded by WP_044223510.1.
- H+ + 2 Oxoadipate + Lipoamide → CO2 + S-Glutaryldihydrolipoamide in the cytosol. 2 Oxoadipatelipoamde 2 oxidoreductase decarboxylating and acceptor succinylating (EC 1.2.4.2), encoded by WP_044219288.1.
- CoA + S-Glutaryldihydrolipoamide → Dihydrolipoamide + Glutaryl-CoA in the cytosol. Glutaryl CoAdihydrolipoamide S succinyltransferase (EC 2.3.1.61), encoded by WP_044219284.1.